Peptidoglycan biosynthesis in Sphingobium algorifonticola

Class: Cell wall biogenesis. Proteins placed by automatic annotation (unreviewed entries).

Member: D-alanine--D-alanine ligase (EC 6.3.2.4). Genes: ddl (ENE74_07370, A0A437J960)
  2 D-alanine + ATP = D-alanyl-D-alanine + ADP + phosphate + H(+) [RHEA:11224]
Member: UDP-N-acetylmuramate dehydrogenase (EC 1.3.1.98). Genes: murB (ENE74_07365, A0A437J956)
  UDP-N-acetyl-alpha-D-muramate + NADP(+) = UDP-N-acetyl-3-O-(1-carboxyvinyl)-alpha-D-glucosamine + NADPH + H(+) [RHEA:12248]
Member: glutamate racemase (EC 5.1.1.3). Genes: murI (ENE74_10065, A0A437J6K6)
  L-glutamate = D-glutamate [RHEA:12813]
Member: UDP-N-acetylmuramoyl-L-alanine--D-glutamate ligase (EC 6.3.2.9). Genes: murD (ENE74_07345, A0A437J9I2)
  UDP-N-acetyl-alpha-D-muramoyl-L-alanine + D-glutamate + ATP = UDP-N-acetyl-alpha-D-muramoyl-L-alanyl-D-glutamate + ADP + phosphate + H(+) [RHEA:16429]
Member: UDP-N-acetylglucosamine 1-carboxyvinyltransferase (EC 2.5.1.7). Genes: murA (ENE74_03725, A0A437JD98)
  phosphoenolpyruvate + UDP-N-acetyl-alpha-D-glucosamine = UDP-N-acetyl-3-O-(1-carboxyvinyl)-alpha-D-glucosamine + phosphate [RHEA:18681]
Member: UDP-N-acetylmuramate--L-alanine ligase (EC 6.3.2.8). Genes: murC (ENE74_07360, A0A437J993)
  UDP-N-acetyl-alpha-D-muramate + L-alanine + ATP = UDP-N-acetyl-alpha-D-muramoyl-L-alanine + ADP + phosphate + H(+) [RHEA:23372]
Member: UDP-N-acetylmuramoyl-L-alanyl-D-glutamate--2,6-diaminopimelate ligase (EC 6.3.2.13). Genes: murE (ENE74_07330, A0A437JA89)
  UDP-N-acetyl-alpha-D-muramoyl-L-alanyl-D-glutamate + meso-2,6-diaminopimelate + ATP = UDP-N-acetyl-alpha-D-muramoyl-L-alanyl-gamma-D-glutamyl-meso-2,6-diaminopimelate + ADP + phosphate + H(+) [RHEA:23676]
Member: peptidoglycan glycosyltransferase (EC 2.4.99.28). Genes: rodA (ENE74_12050, A0A437J7L7), ENE74_05150 (A0A437J858), ENE74_06660 (A0A437J9D8), mtgA (ENE74_00495, A0A437JB55), ENE74_03215 (A0A437JD06)
  [GlcNAc-(1->4)-Mur2Ac(oyl-L-Ala-gamma-D-Glu-L-Lys-D-Ala-D-Ala)](n)-di-trans,octa-cis-undecaprenyl diphosphate + beta-D-GlcNAc-(1->4)-Mur2Ac(oyl-L-Ala-gamma-D-Glu-L-Lys-D-Ala-D-Ala)-di-trans,octa-cis-undecaprenyl diphosphate = [GlcNAc-(1->4)-Mur2Ac(oyl-L-Ala-gamma-D-Glu-L-Lys-D-Ala-D-Ala)](n+1)-di-trans,octa-cis-undecaprenyl diphosphate + di-trans,octa-cis-undecaprenyl diphosphate + H(+) [RHEA:23708]
Member: UDP-N-acetylmuramoyl-tripeptide--D-alanyl-D-alanine ligase (EC 6.3.2.10). Genes: murF (ENE74_07335, A0A437J983)
  D-alanyl-D-alanine + UDP-N-acetyl-alpha-D-muramoyl-L-alanyl-gamma-D-glutamyl-meso-2,6-diaminopimelate + ATP = UDP-N-acetyl-alpha-D-muramoyl-L-alanyl-gamma-D-glutamyl-meso-2,6-diaminopimeloyl-D-alanyl-D-alanine + ADP + phosphate + H(+) [RHEA:28374]
Member: phospho-N-acetylmuramoyl-pentapeptide-transferase (EC 2.7.8.13). Genes: mraY (ENE74_07340, A0A437J9R2)
  UDP-N-acetyl-alpha-D-muramoyl-L-alanyl-gamma-D-glutamyl-meso-2,6-diaminopimeloyl-D-alanyl-D-alanine + di-trans,octa-cis-undecaprenyl phosphate = di-trans,octa-cis-undecaprenyl diphospho-N-acetyl-alpha-D-muramoyl-L-alanyl-D-glutamyl-meso-2,6-diaminopimeloyl-D-alanyl-D-alanine + UMP [RHEA:28386]
Member: undecaprenyldiphospho-muramoylpentapeptide beta-N-acetylglucosaminyltransferase (EC 2.4.1.227). Genes: murG (ENE74_07355, A0A437J990)
  di-trans,octa-cis-undecaprenyl diphospho-N-acetyl-alpha-D-muramoyl-L-alanyl-D-glutamyl-meso-2,6-diaminopimeloyl-D-alanyl-D-alanine + UDP-N-acetyl-alpha-D-glucosamine = di-trans,octa-cis-undecaprenyl diphospho-[N-acetyl-alpha-D-glucosaminyl-(1->4)]-N-acetyl-alpha-D-muramoyl-L-alanyl-D-glutamyl-meso-2,6-diaminopimeloyl-D-alanyl-D-alanine + UDP + H(+) [RHEA:31227]
Other members. Genes: ENE74_15640 (A0A437J4C1), ENE74_12610 (A0A437J5X5), ENE74_09490 (A0A437J6B3), ENE74_10725 (A0A437J6X2), murJ (ENE74_05890, A0A437J8I2), ENE74_01865 (A0A437JDL3)
